KDO(2)-lipid A biosynthesis in Candidatus Liberibacter solanacearum

Class: Glycolipid biosynthesis. Proteins placed by automatic annotation (unreviewed entries).

Other members. Genes: acpP (DJ66_0622, A0A0F4VHS0)
